One subsystem of EMBL GEMs Sebaldella termitidis ATCC 33386, a genome-scale metabolic model of Sebaldella termitidis ATCC 33386: 3 reactions and 2 genes.
The model file names no subsystems; reactions are grouped by the subsystem or pathway that their identifiers have in BiGG, VMH, KEGG or MetaCyc, so a group may be only a fragment of its pathway.

- Allantoin [extracellular space] + H+ [extracellular space] ⇌ Allantoin [cytosol] + H+ [cytosol]. Allantoin transport in via proton symport, no gene assigned.
- ATP + Deoxyadenosine → ADP + DAMP + H+ in the cytosol. Deoxyadenosine kinase (EC 2.7.1.76), encoded by WP_012860579.1.
- ATP + IDP → ADP + ITP in the cytosol. Nucleoside diphosphate kinase  ATPIDP (EC 2.7.4.6), encoded by WP_012860645.1.

Subsystem: Purine metabolism